One subsystem of EMBL GEMs Lysobacter arseniciresistens ZS79, a genome-scale metabolic model of Lysobacter arseniciresistens ZS79: 124 reactions and 103 genes.
The model file names no subsystems; reactions are grouped by the subsystem or pathway that their identifiers have in BiGG, VMH, KEGG or MetaCyc, so a group may be only a fragment of its pathway.

1. 4-aminobenzoate synthase, EC 4.1.3.38
   4-amino-4-deoxychorismate -> 4-Aminobenzoate + H+ + Pyruvate  (cytosol)
   Genes: WP_052100978.1 or WP_081974643.1

2. Dihydropteroate synthase, EC 2.5.1.15
   4-Aminobenzoate + 6-hydroxymethyl-dihydropterin pyrophosphate -> Dihydropteroate + Diphosphate  (cytosol)
   Genes: WP_036208839.1

3. Dihydrofolate synthase, EC 6.3.2.17
   ATP + Dihydropteroate + L-Glutamate -> ADP + 7,8-Dihydrofolate + H+ + Phosphate  (cytosol)
   Genes: WP_036213594.1

4. Dihydrofolate reductase, EC 1.5.1.3
   7,8-Dihydrofolate + H+ + NADPH <-> NADP+ + 5,6,7,8-Tetrahydrofolate  (cytosol)
   Genes: WP_081974795.1

5. 1-deoxy-D-xylulose 5-phosphate synthase, EC 2.2.1.7
   Glyceraldehyde 3-phosphate + H+ + Pyruvate -> CO2 + 1-deoxy-D-xylulose 5-phosphate  (cytosol)
   Genes: WP_036207157.1

6. 1-deoxy-D-xylulose reductoisomerase, EC 1.1.1.267
   1-deoxy-D-xylulose 5-phosphate + H+ + NADPH -> 2-C-methyl-D-erythritol 4-phosphate + NADP+  (cytosol)
   Genes: WP_036208328.1

7. 2-C-methyl-D-erythritol 4-phosphate cytidylyltransferase, EC 2.7.7.60
   2-C-methyl-D-erythritol 4-phosphate + CTP + H+ -> 4-(cytidine 5'-diphospho)-2-C-methyl-D-erythritol + Diphosphate  (cytosol)
   Genes: WP_036208809.1

8. 4-(cytidine 5'-diphospho)-2-C-methyl-D-erythritol kinase, EC 2.7.1.148
   4-(cytidine 5'-diphospho)-2-C-methyl-D-erythritol + ATP -> 2-phospho-4-(cytidine 5'-diphospho)-2-C-methyl-D-erythritol + ADP + H+  (cytosol)
   Genes: WP_052101342.1

9. 2-C-methyl-D-erythritol 2,4-cyclodiphosphate synthase, EC 4.6.1.12
   2-phospho-4-(cytidine 5'-diphospho)-2-C-methyl-D-erythritol -> 2-C-methyl-D-erythritol 2,4-cyclodiphosphate + CMP  (cytosol)
   Genes: WP_036208812.1

10. 2C-methyl-D-erythritol 2,4 cyclodiphosphate dehydratase
   2-C-methyl-D-erythritol 2,4-cyclodiphosphate + NADH -> 1-hydroxy-2-methyl-2-(E)-butenyl 4-diphosphate + H2O + NAD+  (cytosol)
   Genes: WP_052100966.1

11. 1-hydroxy-2-methyl-2-(E)-butenyl 4-diphosphate reductase (dmpp), EC 1.17.1.2
   H+ + 1-hydroxy-2-methyl-2-(E)-butenyl 4-diphosphate + NADH -> Dimethylallyl diphosphate + H2O + NAD+  (cytosol)
   Genes: WP_036206160.1 or WP_036210590.1

12. Dimethylallyltranstransferase, EC 2.5.1.1
   Dimethylallyl diphosphate + Isopentenyl diphosphate -> Geranyl diphosphate + Diphosphate  (cytosol)
   Genes: WP_036208410.1

13. Geranyltranstransferase, EC 2.5.1.10
   Geranyl diphosphate + Isopentenyl diphosphate -> Farnesyl diphosphate + Diphosphate  (cytosol)
   Genes: WP_036208410.1

14. Heme O synthase, EC 2.5.1.-
   Farnesyl diphosphate + H2O + Protoheme -> Heme O + Diphosphate  (cytosol)
   Genes: WP_036212487.1

15. Octaprenyl pyrophosphate synthase, EC 2.5.1.90
   Farnesyl diphosphate + 5 Isopentenyl diphosphate -> All-trans-Octaprenyl diphosphate + 5 Diphosphate  (cytosol)
   Genes: WP_036209164.1

16. 1,4-dihydroxy-2-naphthoate octaprenyltransferase, EC 2.5.1.74
   1,4-Dihydroxy-2-naphthoate + H+ + All-trans-Octaprenyl diphosphate -> 2-Demethylmenaquinol 8 + CO2 + Diphosphate  (cytosol)

17. S-adenosylmethione:2-demthylmenaquinole methyltransferase (menaquinone 8), EC 2.1.1.163
   2-Demethylmenaquinol 8 + S-Adenosyl-L-methionine -> S-Adenosyl-L-homocysteine + H+ + Menaquinol 8  (cytosol)
   Genes: WP_036208146.1 or WP_036210980.1

18. Hydroxybenzoate octaprenyltransferase, EC 2.5.1.39
   4-Hydroxybenzoate + All-trans-Octaprenyl diphosphate -> 3-Octaprenyl-4-hydroxybenzoate + Diphosphate  (cytosol)
   Genes: WP_036209605.1

19. Octaprenyl-hydroxybenzoate decarboxylase, EC 4.1.1.98
   3-Octaprenyl-4-hydroxybenzoate + H+ -> 2-Octaprenylphenol + CO2  (cytosol)
   Genes: WP_052101290.1

20. 2-Octaprenylphenol hydroxylase
   2-Octaprenylphenol + 0.5 O2 -> 2-Octaprenyl-6-hydroxyphenol  (cytosol)
   Genes: WP_036213407.1

21. Undecaprenyl diphosphate synthase, EC 2.5.1, 2.5.1.31, 2.5.1.
   Farnesyl diphosphate + 8 Isopentenyl diphosphate -> 8 Diphosphate + Undecaprenyl diphosphate  (cytosol)
   Genes: WP_081974685.1

22. 1-hydroxy-2-methyl-2-(E)-butenyl 4-diphosphate reductase (ipdp), EC 1.17.1.2
   H+ + 1-hydroxy-2-methyl-2-(E)-butenyl 4-diphosphate + NADH -> H2O + Isopentenyl diphosphate + NAD+  (cytosol)
   Genes: WP_036206160.1 or WP_036210590.1

23. Pyridoxine 5'-phosphate synthase
   1-deoxy-D-xylulose 5-phosphate + NAD+ + O-Phospho-4-hydroxy-L-threonine -> CO2 + H+ + 2 H2O + NADH + Pyridoxine 5'-phosphate + Phosphate  (cytosol)
   Genes: WP_036209766.1 and WP_036210013.1

24. Pyridoxine 5'-phosphate oxidase, EC 1.4.3.5
   O2 + Pyridoxine 5'-phosphate -> Hydrogen peroxide + Pyridoxal 5'-phosphate  (cytosol)
   Genes: WP_036207670.1

25. D-alanine transaminase
   D-Alanine + Pyridoxal 5'-phosphate -> Pyridoxamine 5'-phosphate + Pyruvate  (cytosol)
   Genes: WP_036211831.1

26. Pyridoxamine 5'-phosphate oxidase, EC 1.4.3.5
   H2O + O2 + Pyridoxamine 5'-phosphate -> Hydrogen peroxide + Ammonium + Pyridoxal 5'-phosphate  (cytosol)
   Genes: WP_036207670.1

27. Alanine transaminase
   L-Alanine + Pyridoxal 5'-phosphate -> Pyridoxamine 5'-phosphate + Pyruvate  (cytosol)
   Genes: WP_036211831.1

28. Thiazole phosphate synthesis
   ATP + L-Cysteine + 1-deoxy-D-xylulose 5-phosphate + L-Tyrosine -> 4-Methyl-5-(2-phosphoethyl)-thiazole + L-Alanine + AMP + CO2 + H+ + H2O + Diphosphate + 4-Hydroxy-benzyl alcohol  (cytosol)
   Genes: WP_036211809.1

29. Thiamine-phosphate diphosphorylase, EC 2.5.1.3
   2-Methyl-4-amino-5-hydroxymethylpyrimidine diphosphate + 4-Methyl-5-(2-phosphoethyl)-thiazole + H+ -> Diphosphate + Thiamin monophosphate  (cytosol)
   Genes: WP_036213138.1

30. Thiamine-phosphate kinase, EC 2.7.4.16
   ATP + Thiamin monophosphate -> ADP + Thiamine diphosphate  (cytosol)
   Genes: WP_036211809.1

31. Thiamin pyrophosphatase, EC 3.6.1.15
   H2O + Thiamine diphosphate -> H+ + Phosphate + Thiamin monophosphate  (cytosol)
   Genes: WP_081975002.1

32. S-adenosylmethione:2-demethylmenaquinone methyltransferase
   2-Demethylmenaquinone 8 + S-Adenosyl-L-methionine -> S-Adenosyl-L-homocysteine + H+ + Menaquinone 8  (cytosol)
   Genes: WP_036210980.1

33. 4-amino-2-methyl-5-phosphomethylpyrimidine synthetase
   5-amino-1-(5-phospho-D-ribosyl)imidazole + H2O -> 4-Amino-2-methyl-5-phosphomethylpyrimidine + 2 Formate + 4 H+  (cytosol)
   Genes: WP_036212405.1

34. Phosphomethylpyrimidine kinase, EC 2.7.4.7
   4-Amino-2-methyl-5-phosphomethylpyrimidine + ATP -> 2-Methyl-4-amino-5-hydroxymethylpyrimidine diphosphate + ADP  (cytosol)
   Genes: WP_036213138.1

35. 2-Methyl-4-amino-5-hydroxymethylpyrimidine diphosphatase
   2-Methyl-4-amino-5-hydroxymethylpyrimidine diphosphate + H2O -> 4-Amino-2-methyl-5-phosphomethylpyrimidine + H+ + Phosphate  (cytosol)
   Genes: WP_081975002.1

36. 4-amino-2-methyl-5-phosphomethylpyrimidine synthetase
   5-amino-1-(5-phospho-D-ribosyl)imidazole + H2O + NAD+ -> 4-Amino-2-methyl-5-phosphomethylpyrimidine + 2 Formate + 3 H+ + NADH  (cytosol)
   Genes: WP_036212405.1

37. Aspartate 1-decarboxylase, EC 4.1.1.15
   L-Aspartate + H+ -> Beta-Alanine + CO2  (cytosol)
   Genes: WP_036213546.1 or WP_052101289.1

38. Pantothenate synthase, EC 6.3.2.1
   Beta-Alanine + ATP + (R)-Pantoate -> AMP + H+ + (R)-Pantothenate + Diphosphate  (cytosol)
   Genes: WP_036213564.1

39. Pantothenate kinase, EC 2.7.1.33
   ATP + (R)-Pantothenate -> D-4'-Phosphopantothenate + ADP + H+  (cytosol)
   Genes: WP_036210861.1

40. L-aspartate oxidase, EC 1.5.99
   L-Aspartate + Fumarate -> H+ + Iminoaspartate + Succinate  (cytosol)
   Genes: WP_052101291.1

41. Quinolinate synthase, EC 2.5.1.72
   Dihydroxyacetone phosphate + Iminoaspartate -> 2 H2O + Phosphate + Quinolinate  (cytosol)
   Genes: WP_036209456.1

42. Nicotinate-nucleotide diphosphorylase (carboxylating), EC 2.4.2.19
   2 H+ + 5-Phospho-alpha-D-ribose 1-diphosphate + Quinolinate -> CO2 + Nicotinate D-ribonucleotide + Diphosphate  (cytosol)
   Genes: WP_036209094.1

43. Biotin synthase (ala-L producing)
   L-Cysteine + Dethiobiotin -> L-Alanine + Biotin + 2 H+  (cytosol)
   Genes: WP_052101579.1

44. Biotin synthase, EC 2.8.1.6
   Dethiobiotin + 2 Sulfur <-> Biotin + Hydrogen sulfide  (cytosol)

45. Biotin synthase, EC 2.8.1.6
   S-Adenosyl-L-methionine + Dethiobiotin + Sulfur -> Biotin + 5'-Deoxyadenosine + H+ + L-Methionine  (cytosol)
   Genes: WP_052101579.1

46. 5'-deoxyadenosine nuclosidase
   5'-Deoxyadenosine + H2O -> 5'-deoxyribose + Adenine  (cytosol)

47. 3,4-Dihydroxy-2-butanone-4-phosphate synthase, EC 4.1.99.12
   D-Ribulose 5-phosphate -> 3,4-dihydroxy-2-butanone 4-phosphate + Formate + H+  (cytosol)
   Genes: WP_036211818.1

48. Riboflavin synthase, EC 2.5.1.78
   4-(1-D-Ribitylamino)-5-aminouracil + 3,4-dihydroxy-2-butanone 4-phosphate -> 6,7-Dimethyl-8-(1-D-ribityl)lumazine + 2 H2O + Phosphate  (cytosol)
   Genes: WP_036211815.1

49. Riboflavin synthase, EC 2.5.1.9
   2 6,7-Dimethyl-8-(1-D-ribityl)lumazine -> 4-(1-D-Ribitylamino)-5-aminouracil + Riboflavin  (cytosol)
   Genes: WP_036211815.1 or WP_036211821.1

50. Riboflavin kinase, EC 2.7.1.26
   ATP + Riboflavin -> ADP + FMN + H+  (cytosol)
   Genes: WP_036210585.1

51. FMN adenylyltransferase, EC 2.7.7.2
   ATP + FMN + H+ -> FAD + Diphosphate  (cytosol)
   Genes: WP_036210585.1

52. FMN reductase, EC 1.5.1.42
   FMN + H+ + NADH -> Reduced FMN + NAD+  (cytosol)
   Genes: WP_036208395.1

53. Erythrose 4-phosphate dehydrogenase, EC 1.2.1.72
   D-Erythrose 4-phosphate + H2O + NAD+ <-> 4-Phospho-D-erythronate + 2 H+ + NADH  (cytosol)
   Genes: WP_036207353.1 or WP_036211261.1

54. Erythronate 4-phosphate (4per) dehydrogenase, EC 1.1.1.290
   4-Phospho-D-erythronate + NAD+ <-> H+ + NADH + 2-Oxo-3-hydroxy-4-phosphobutanoate  (cytosol)
   Genes: WP_036213587.1

55. O-Phospho-4-hydroxy-L-threonine:2-oxoglutarate aminotransferase, EC 2.6.1.52
   L-Glutamate + 2-Oxo-3-hydroxy-4-phosphobutanoate <-> 2-Oxoglutarate + O-Phospho-4-hydroxy-L-threonine  (cytosol)
   Genes: WP_036206221.1

56. GDP diphosphokinase, EC 2.7.6.5
   ATP + GDP -> AMP + H+ + Guanosine 3',5'-bis(diphosphate)  (cytosol)
   Genes: WP_036209933.1 or WP_036211438.1

57. Guanosine-3',5'-bis(diphosphate) 3'-diphosphatase, EC 3.1.7.2
   H2O + Guanosine 3',5'-bis(diphosphate) -> GDP + Diphosphate  (cytosol)
   Genes: WP_036211438.1

58. Gamma-glutamylcysteine synthetase, EC 6.3.2.2
   ATP + L-Cysteine + L-Glutamate -> ADP + Gamma-L-Glutamyl-L-cysteine + H+ + Phosphate  (cytosol)

59. Glutathione synthetase, EC 6.3.2.3
   ATP + Gamma-L-Glutamyl-L-cysteine + Glycine -> ADP + Reduced glutathione + H+ + Phosphate  (cytosol)
   Genes: WP_036206772.1 or WP_036209956.1

60. Formaldehyde glutathione ligase (spontaneous), EC 4.4.1.22
   Formaldehyde + Reduced glutathione <-> Hydroxymethylglutathione  (cytosol)
   Genes: none (spontaneous)

61. Formaldehyde dehydrogenase, EC 1.1.1, 1.1.1.284
   Hydroxymethylglutathione + NAD+ <-> S-Formylglutathione + H+ + NADH  (cytosol)
   Genes: WP_036212270.1

62. S-Formylglutathione hydralase, EC 3.1.2.12
   S-Formylglutathione + H2O -> Formate + Reduced glutathione + H+  (cytosol)
   Genes: WP_036212272.1

63. Glutathione oxidoreductase, EC 1.8.1.7
   Oxidized glutathione + H+ + NADPH <-> 2 Reduced glutathione + NADP+  (cytosol)
   Genes: WP_036208788.1

64. Glutathione hydralase (periplasmic), EC 3.4.19, 3.4.19.13
   Reduced glutathione + H2O -> Cys-Gly + L-Glutamate  (periplasm)
   Genes: WP_036207122.1

65. GTP cyclohydrolase I, EC 3.5.4.16
   GTP + H2O -> 2-Amino-4-hydroxy-6-(erythro-1,2,3-trihydroxypropyl)dihydropteridine triphosphate + Formate + H+  (cytosol)
   Genes: WP_036211694.1 or WP_081975041.1

66. Dihydroneopterin triphosphate pyrophosphatase, EC 3.6.1.67
   2-Amino-4-hydroxy-6-(erythro-1,2,3-trihydroxypropyl)dihydropteridine triphosphate + H2O -> Dihydroneopterin monophosphate + H+ + Diphosphate  (cytosol)
   Genes: WP_036209488.1 or WP_036209923.1 or WP_036210701.1

67. Dihydroneopterin monophosphate dephosphorylase, EC 3.6.1.-
   Dihydroneopterin monophosphate + H2O -> Dihydroneopterin + Phosphate  (cytosol)
   Genes: WP_036209488.1 or WP_036209923.1 or WP_036210701.1

68. Dihydroneopterin aldolase reversible, EC 4.1.2.25
   Dihydroneopterin <-> 6-hydroxymethyl dihydropterin + Glycolaldehyde  (cytosol)
   Genes: WP_036212254.1

69. 6-hydroxymethyl-dihydropterin pyrophosphokinase, EC 2.7.6.3
   6-hydroxymethyl dihydropterin + ATP -> 6-hydroxymethyl-dihydropterin pyrophosphate + AMP + H+  (cytosol)
   Genes: WP_052101567.1

70. GTP cyclohydrolase II (25drapp), EC 3.5.4.25
   GTP + 3 H2O -> 2,5-Diamino-6-(ribosylamino)-4-(3H)-pyrimidinone 5'-phosphate + Formate + 2 H+ + Diphosphate  (cytosol)

71. Diaminohydroxyphosphoribosylaminopryrimidine deaminase (25drapp), EC 3.5.4.26
   2,5-Diamino-6-(ribosylamino)-4-(3H)-pyrimidinone 5'-phosphate + H+ + H2O -> 5-Amino-6-(5'-phosphoribosylamino)uracil + Ammonium  (cytosol)
   Genes: WP_036211825.1

72. 5-amino-6-(5-phosphoribosylamino)uracil reductase, EC 1.1.1.193
   5-Amino-6-(5'-phosphoribosylamino)uracil + H+ + NADPH -> 5-Amino-6-(5'-phosphoribitylamino)uracil + NADP+  (cytosol)
   Genes: WP_036211825.1

73. Pyrimidine phosphatase, EC 3.1.3.-
   5-Amino-6-(5'-phosphoribitylamino)uracil + H2O -> 4-(1-D-Ribitylamino)-5-aminouracil + Phosphate  (cytosol)

74. GTP diphosphokinase, EC 2.7.6.5
   ATP + GTP -> AMP + Guanosine 3'-diphosphate 5'-triphosphate + H+  (cytosol)
   Genes: WP_036208904.1 or WP_036209933.1

75. Guanosine 3'-diphosphate 5'-triphosphate 3'-diphosphatase, EC 3.1.7.2
   Guanosine 3'-diphosphate 5'-triphosphate + H2O -> GTP + Diphosphate  (cytosol)
   Genes: WP_036211438.1

76. Guanosine-5'-triphosphate,3'-diphosphate diphosphatase, EC 3.6.1.40
   Guanosine 3'-diphosphate 5'-triphosphate + H2O -> H+ + Phosphate + Guanosine 3',5'-bis(diphosphate)  (cytosol)
   Genes: WP_052101223.1

77. Hydroxymethylpyrimidine kinase (ATP), EC 2.7.1.49
   4-Amino-5-hydroxymethyl-2-methylpyrimidine + ATP -> 4-Amino-2-methyl-5-phosphomethylpyrimidine + ADP + H+  (cytosol)
   Genes: WP_036213138.1

78. Isochorismate synthase, EC 5.4.4.2
   Chorismate <-> Isochorismate  (cytosol)

79. Isochorismatase, EC 3.3.2.1
   H2O + Isochorismate -> 2,3-Dihydro-2,3-dihydroxybenzoate + Pyruvate  (cytosol)
   Genes: WP_036212741.1

80. 2,3-dihydro-2,3-dihydroxybenzoate dehydrogenase, EC 1.3.1.28
   2,3-Dihydro-2,3-dihydroxybenzoate + NAD+ <-> 2,3-Dihydroxybenzoate + H+ + NADH  (cytosol)

81. 2,3-dihydroxybenzoate adenylate synthase, EC 2.7.7.58
   2,3-Dihydroxybenzoate + ATP + H+ -> (2,3-Dihydroxybenzoyl)adenylate + Diphosphate  (cytosol)
   Genes: WP_052101456.1

82. Enterochelin synthase
   3 (2,3-Dihydroxybenzoyl)adenylate + 3 L-seryl-AMP -> 6 AMP + Enterochelin + 6 H+  (cytosol)

83. Lipoyl(octanoyl) transferase
   H+ + Octanoyl-ACP (n-C8:0ACP) -> Acyl carrier protein + Octanoate (protein bound)  (cytosol)
   Genes: WP_036210944.1

84. Lipoate synthase
   [4Fe-4S] iron-sulfur cluster + 2 S-Adenosyl-L-methionine + H+ + NAD+ + Octanoate (protein bound) -> [2Fe-2S] iron-sulfur cluster + 2 5'-Deoxyadenosine + 2 Fe2+ + Lipoate (protein bound) + 2 L-Methionine + NADH  (cytosol)
   Genes: WP_036210942.1

85. Biotin synthase
   [2Fe-2S] iron-sulfur cluster + S-Adenosyl-L-methionine + Dethiobiotin -> [2Fe-1S] desulfurated iron-sulfur cluster + Biotin + 5'-Deoxyadenosine + H+ + L-Methionine  (cytosol)
   Genes: WP_052101579.1

86. SUF [2Fe-2S] regeneration
   [2Fe-1S] desulfurated iron-sulfur cluster + ATP + H2O + SufBCD scaffold complex + SufSE with bound sulfur -> ADP + 5 H+ + Phosphate + SufBCD with bound [2Fe-2S] cluster + SufSE sulfur acceptor complex  (cytosol)
   Genes: WP_036209198.1 and WP_036209200.1 and WP_036209202.1 and WP_036209204.1 and WP_036211713.1

87. SUF [2Fe-2S] Synthesis II
   ATP + FADH2 + 2 Fe2+ + H2O + SufBCD with bound [2Fe-2S] cluster + 2 SufSE with bound sulfur -> ADP + FAD + 7 H+ + Phosphate + SufBCD with two bound [2Fe-2S] clusters + 2 SufSE sulfur acceptor complex  (cytosol)

88. SUF [4Fe-4S] Reduction
   FADH2 + 2 H+ + SufBCD with two bound [2Fe-2S] clusters -> FAD + SufBCD with bound [4Fe-4S] cluster  (cytosol)
   Genes: WP_036209198.1 and WP_036209200.1 and WP_036209202.1

89. SUF [4Fe-4S] Transfer
   4 H+ + SufBCD with bound [4Fe-4S] cluster -> [4Fe-4S] iron-sulfur cluster + SufBCD scaffold complex  (cytosol)
   Genes: WP_036208202.1 and WP_036209198.1 and WP_036209200.1 and WP_036209202.1

90. SUF Cysteine desulfuration
   L-Cysteine + SufSE sulfur acceptor complex -> L-Alanine + SufSE with bound sulfur  (cytosol)
   Genes: WP_036209204.1 and WP_036211713.1

91. SUF [2Fe-2S] Transfer
   4 H+ + SufBCD with bound [2Fe-2S] cluster -> [2Fe-2S] iron-sulfur cluster + SufBCD scaffold complex  (cytosol)
   Genes: WP_036208202.1 and WP_036209198.1 and WP_036209200.1 and WP_036209202.1

92. Ferrochelatase, EC 4.99.1.1
   Fe2+ + Protoporphyrin -> 2 H+ + Protoheme  (cytosol)
   Genes: WP_036213657.1

93. Sirohydrochlorin ferrochelatase, EC 4.99.1.4
   Fe2+ + Sirohydrochlorin -> 3 H+ + Siroheme  (cytosol)
   Genes: WP_052101271.1

94. 3-methyl-2-oxobutanoate hydroxymethyltransferase, EC 2.1.2.11
   3-Methyl-2-oxobutanoate + H2O + 5,10-Methylenetetrahydrofolate -> 2-Dehydropantoate + 5,6,7,8-Tetrahydrofolate  (cytosol)
   Genes: WP_036213548.1

95. 2-dehydropantoate 2-reductase, EC 1.1.1.169
   2-Dehydropantoate + H+ + NADPH -> NADP+ + (R)-Pantoate  (cytosol)

96. NAD diphosphatase, EC 3.6.1.9
   H2O + NAD+ -> AMP + 2 H+ + NMN  (cytosol)
   Genes: WP_036208081.1 or WP_081974845.1

97. Nicotinamide-nucleotide adenylyltransferase, EC 2.7.7.18
   ATP + H+ + NMN -> NAD+ + Diphosphate  (cytosol)
   Genes: WP_036208566.1

98. NAD kinase, EC 2.7.1.23
   ATP + NAD+ -> ADP + H+ + NADP+  (cytosol)
   Genes: WP_036208151.1

99. NAD nucleosidase, EC 3.5.1.-
   H2O + NAD+ -> ADPribose + H+ + Nicotinamide  (cytosol)

100. Nicotinamidase, EC 3.5.1.19
   H2O + Nicotinamide -> Nicotinate + Ammonium  (cytosol)
   Genes: WP_036212327.1

101. NAD synthase (nh3), EC 6.3.1.5
   ATP + Deamino-NAD+ + Ammonium -> AMP + H+ + NAD+ + Diphosphate  (cytosol)
   Genes: WP_036210265.1

102. Nmn hydrolysis, EC 3.1.3.5
   H2O + NMN -> Phosphate + N Ribosylnicotinamide C11H15N2O5  (extracellular space)
   Genes: WP_036209496.1

103. Octanoate non-lipoylated apo domain ligase
   ATP + H+ + Octanoate (n-C8:0) -> AMP + Octanoate (protein bound) + Diphosphate  (cytosol)
   Genes: WP_036206464.1

104. Phosphopantothenoylcysteine decarboxylase, EC 4.1.1.36
   N-((R)-4-Phosphopantothenoyl)-L-cysteine + H+ -> CO2 + Pantetheine 4'-phosphate  (cytosol)

105. Pantetheine-phosphate adenylyltransferase, EC 2.7.7.3
   ATP + H+ + Pantetheine 4'-phosphate -> Dephospho-CoA + Diphosphate  (cytosol)
   Genes: WP_036207130.1

106. Dephospho-CoA kinase, EC 2.7.1.24
   ATP + Dephospho-CoA -> ADP + CoA + H+  (cytosol)
   Genes: WP_036210227.1

107. Ribosylnicotinamide kinase, EC 2.7.1.22
   ATP + N Ribosylnicotinamide C11H15N2O5 -> ADP + H+ + NMN  (cytosol)

108. (L-seryl)adenylate synthase
   ATP + H+ + L-Serine <-> Diphosphate + L-seryl-AMP  (cytosol)
   Genes: WP_052101456.1

109. O-succinylbenzoate-CoA synthase, EC 4.2.1.113
   2-Succinyl-6-hydroxy-2,4-cyclohexadiene-1-carboxylate -> H2O + O-Succinylbenzoate  (cytosol)
   Genes: WP_036212161.1

110. O-succinylbenzoate-CoA ligase, EC 6.2.1.26
   ATP + CoA + O-Succinylbenzoate -> AMP + Diphosphate + O-Succinylbenzoyl-CoA  (cytosol)
   Genes: WP_052101456.1

111. 1,4-dihydroxy-2-napthoyl-CoA synthase
   H+ + O-Succinylbenzoyl-CoA -> 1,4-dihydroxy-2-napthoyl-CoA + H2O  (cytosol)

112. 1,4-dihydroxy-2-napthoyl-CoA thioesterase
   1,4-dihydroxy-2-napthoyl-CoA + H2O -> CoA + 1,4-Dihydroxy-2-naphthoate + H+  (cytosol)
   Genes: WP_036210347.1

113. Coproporphyrinogen oxidase (O2 required), EC 1.3.3.3
   Coproporphyrinogen III + 2 H+ + O2 -> 2 CO2 + 2 H2O + Protoporphyrinogen IX  (cytosol)
   Genes: WP_036212056.1

114. Protoporphyrinogen oxidase (aerobic), EC 1.3.3.4
   1.5 O2 + Protoporphyrinogen IX -> 3 H2O + Protoporphyrin  (cytosol)
   Genes: WP_036208767.1 or WP_036210045.1

115. Oxygen Independent coproporphyrinogen-III oxidase, EC 1.3.99.22
   2 S-Adenosyl-L-methionine + Coproporphyrinogen III -> 2 CO2 + 2 5'-Deoxyadenosine + 2 L-Methionine + Protoporphyrinogen IX  (cytosol)
   Genes: WP_036209430.1 or WP_081974919.1

116. Glutamate-1-semialdehyde aminotransferase, EC 5.4.3.8
   L-Glutamate 1-semialdehyde <-> 5-Amino-4-oxopentanoate  (cytosol)
   Genes: WP_036212456.1

117. Porphobilinogen synthase, EC 4.2.1.24
   2 5-Amino-4-oxopentanoate -> H+ + 2 H2O + Porphobilinogen  (cytosol)
   Genes: WP_036212104.1

118. Hydroxymethylbilane synthase, EC 4.3.1.8
   H2O + 4 Porphobilinogen -> Hydroxymethylbilane + 4 Ammonium  (cytosol)
   Genes: WP_036212477.1

119. Uroporphyrinogen-III synthase, EC 4.2.1.75
   Hydroxymethylbilane -> H2O + Uroporphyrinogen III  (cytosol)
   Genes: WP_036213251.1

120. Uroporphyrinogen methyltransferase, EC 2.1.1.107
   2 S-Adenosyl-L-methionine + Uroporphyrinogen III -> 2 S-Adenosyl-L-homocysteine + Dihydrosirohydrochlorin + H+  (cytosol)
   Genes: WP_052101271.1

121. Sirohydrochlorin dehydrogenase (NAD), EC 1.3.1.76
   Dihydrosirohydrochlorin + NAD+ -> H+ + NADH + Sirohydrochlorin  (cytosol)
   Genes: WP_052101271.1

122. Uroporphyrinogen decarboxylase (uroporphyrinogen III), EC 4.1.1.37
   4 H+ + Uroporphyrinogen III -> 4 CO2 + Coproporphyrinogen III  (cytosol)
   Genes: WP_081974667.1

123. Glutamyl-tRNA reductase, EC 1.2.1.70
   L-Glutamyl-tRNA(Glu) + H+ + NADPH -> L-Glutamate 1-semialdehyde + NADP+ + TRNA (Glu)  (cytosol)
   Genes: WP_081974785.1

124. Glutamyl-tRNA synthetase, EC 6.1.1.24
   ATP + L-Glutamate + TRNA (Glu) -> AMP + L-Glutamyl-tRNA(Glu) + Diphosphate  (cytosol)
   Genes: WP_036208656.1 or WP_081974945.1

Subsystem: Cofactor and Prosthetic Group Biosynthesis